# Vesicle trafficking > ER export trafficking > protein cargo receptor activities

Organism: Physcomitrium patens
Source: MapMan bin assignment (PLAZA 5.0)

Vesicle trafficking > ER export trafficking > protein cargo receptor activities > P24 GPI-anchor protein cargo receptor complex (8):
LOC112273983, LOC112277185, LOC112277915, LOC112283241, LOC112286240, LOC112286352, Pp3c3_12320, Pp3c8_13480

Vesicle trafficking > ER export trafficking > protein cargo receptor activities > membrane protein cargo receptor (CNIH) (2):
- LOC112284309 (protein cornichon homolog 4)
- LOC112289026 (protein cornichon homolog 1)

Identifier: 22.1.2
Parent bin: Vesicle trafficking > ER export trafficking
Child terms with annotated genes: Vesicle trafficking > ER export trafficking > protein cargo receptor activities > P24 GPI-anchor protein cargo receptor complex (8); Vesicle trafficking > ER export trafficking > protein cargo receptor activities > membrane protein cargo receptor (CNIH) (2)
